Coenzyme A biosynthesis in Rothia koreensis

Class: Cofactor biosynthesis. Proteins placed by automatic annotation (unreviewed entries).

Sub-pathway: CoA from (R)-pantothenate
Step 1 of 5: pantothenate kinase (EC 2.7.1.33). Genes: coaA (GMA10_01025, A0A7K1LF64)
  (R)-pantothenate + ATP = (R)-4'-phosphopantothenate + ADP + H(+) [RHEA:16373]
Step 3 of 5: phosphopantothenoylcysteine decarboxylase (EC 4.1.1.36); phosphopantothenate--cysteine ligase (CTP) (EC 6.3.2.5). Genes: coaBC (GMA10_03980, A0A7K1LH03)
  N-[(R)-4-phosphopantothenoyl]-L-cysteine + H(+) = (R)-4'-phosphopantetheine + CO2 [RHEA:16793]
  (R)-4'-phosphopantothenate + L-cysteine + CTP = N-[(R)-4-phosphopantothenoyl]-L-cysteine + CMP + diphosphate + H(+) [RHEA:19397]
Step 4 of 5: pantetheine-phosphate adenylyltransferase (EC 2.7.7.3). Genes: coaD (GMA10_02705, A0A7K1LG24)
  (R)-4'-phosphopantetheine + ATP + H(+) = 3'-dephospho-CoA + diphosphate [RHEA:19801]
Step 5 of 5: dephospho-CoA kinase (EC 2.7.1.24). Genes: coaE (GMA10_06265, A0A7K1LI00)
  3'-dephospho-CoA + ATP = ADP + CoA + H(+) [RHEA:18245]
